One subsystem of EMBL GEMs Desulfovibrio vulgaris str Hildenborough, a genome-scale metabolic model of Desulfovibrio vulgaris str Hildenborough: 43 reactions and 58 genes.
The model file names no subsystems; reactions are grouped by the subsystem or pathway that their identifiers have in BiGG, VMH, KEGG or MetaCyc, so a group may be only a fragment of its pathway.

- H+ [extracellular space] + 2-Phosphoglycolate [extracellular space] ⇌ 2-Phosphoglycolate [cytosol] + H+ [cytosol]. 2 Phosphoglycolate transport inout via proton symport, no gene assigned.
- 5-Methylthio-D-ribose [extracellular space] + H+ [extracellular space] ⇌ 5-Methylthio-D-ribose [cytosol] + H+ [cytosol]. 5 Methylthio D ribose transport inout via proton symport, no gene assigned.
- ATP [cytosol] + H2O [cytosol] + L-Alanine [extracellular space] → ADP [cytosol] + L-Alanine [cytosol] + H+ [cytosol] + Phosphate [cytosol]. L-alanine transport via ABC system, encoded by (YP_009770.1 and YP_009771.1 and YP_009772.1 and YP_009773.1 and YP_009937.1) or (YP_009774.1 and YP_009934.1 and YP_011953.1 and YP_011954.1 and YP_011956.1).
- ATP [cytosol] + Cadmium [cytosol] + H2O [cytosol] → ADP [cytosol] + H+ [cytosol] + Phosphate [cytosol] + Cadmium [extracellular space]. Cadmium transport out via ABC system (EC 3.6.3.46), encoded by YP_012012.1.
- Citrate [extracellular space] + H+ [extracellular space] + Nickel [extracellular space] → Citrate [cytosol] + H+ [cytosol] + Nickel [cytosol]. Citrate transport in via Ni complex, no gene assigned.
- H+ [extracellular space] + Chromate [cytosol] → H+ [cytosol] + Chromate [extracellular space]. Chromate transport out via proton antiport, encoded by YP_009133.1 or YP_009650.1.
- ATP [cytosol] + Cu2+ [cytosol] + H2O [cytosol] → ADP [cytosol] + H+ [cytosol] + Phosphate [cytosol] + Cu2+ [extracellular space]. Copper export via ATPase (EC 3.6.3.4), encoded by YP_011537.1.
- Dodecanoate (n-C12:0) [periplasm] + H+ [periplasm] → Dodecanoate (n-C12:0) [cytosol] + H+ [cytosol]. Dodecanoate transport via proton symport, no gene assigned.
- Ethanolamine [extracellular space] + H+ [extracellular space] → Ethanolamine [cytosol] + H+ [cytosol]. Ethanolamine transport inout via proton symport, encoded by YP_011493.1.
- ATP [cytosol] + H2O [cytosol] + Fe2+ [extracellular space] → ADP [cytosol] + Fe2+ [cytosol] + H+ [cytosol] + Phosphate [cytosol]. Iron (II) transport via ABC system, encoded by YP_011783.1 or (YP_011783.1 and YP_011784.1).
- Phosphoenolpyruvate [cytosol] + D-Fructose [extracellular space] → D-Fructose 1-phosphate [cytosol] + Pyruvate [cytosol]. D-fructose transport via PEP:Pyr PTS, encoded by YP_010849.1 or (YP_010050.1 and YP_010051.1 and YP_010849.1).
- ATP [cytosol] + H2O [cytosol] + L-Glutamine [extracellular space] → ADP [cytosol] + L-Glutamine [cytosol] + H+ [cytosol] + Phosphate [cytosol]. L-glutamine transport via ABC system (EC 3.6.3.21), encoded by (YP_009330.1 and YP_009331.1 and YP_009332.1) or (YP_009612.1 and YP_010456.1 and YP_012349.1) or (YP_009330.1 and YP_010188.1 and YP_011553.1 and YP_011555.1).
- ATP [cytosol] + H2O [cytosol] + L-Glutamate [extracellular space] → ADP [cytosol] + L-Glutamate [cytosol] + H+ [cytosol] + Phosphate [cytosol]. L-glutamate transport via ABC system (EC 3.6.3.21), encoded by YP_010188.1 and YP_010455.1.
- ATP [cytosol] + H2O [cytosol] + Glycine betaine [extracellular space] → ADP [cytosol] + Glycine betaine [cytosol] + H+ [cytosol] + Phosphate [cytosol]. Glycine betaine transport via ABC system, encoded by YP_011510.1 and YP_011511.1 and YP_011512.1.
- Glycine betaine [extracellular space] + H+ [extracellular space] ⇌ Glycine betaine [cytosol] + H+ [cytosol]. Glycine betaine transport via proton symport, reversible, no gene assigned.
- ATP [cytosol] + H2O [cytosol] + Glycerol 3-phosphate [extracellular space] → ADP [cytosol] + Glycerol 3-phosphate [cytosol] + H+ [cytosol] + Phosphate [cytosol]. Sn-Glycerol 3-phosphate transport via ABC system (EC 3.6.3.20), encoded by YP_012372.1 and YP_012373.1 and YP_012374.1.
- Glycerol [extracellular space] → Glycerol [cytosol]. Glycerol transport via uniport (facilitated diffusion), encoded by YP_012343.1.
- H+ [periplasm] + Hexadecanoate (n-C16:0) [periplasm] → H+ [cytosol] + Hexadecanoate (n-C16:0) [cytosol]. Hexadecanoate transport via proton symport, encoded by YP_010479.1 or YP_010767.1.
- Hg2+ [extracellular space] ⇌ Hg2+ [cytosol]. Mercury transport, encoded by YP_011538.1.
- Indole 3 acetaldehyde [cytosol] ⇌ Indole 3 acetaldehyde [extracellular space]. Indoleacetaldehyde transport  extracellular, no gene assigned.
- ATP [cytosol] + H2O [cytosol] + L-Isoleucine [extracellular space] → ADP [cytosol] + H+ [cytosol] + L-Isoleucine [cytosol] + Phosphate [cytosol]. L-isoleucine transport via ABC system, encoded by (YP_009770.1 and YP_009771.1 and YP_009772.1 and YP_009773.1 and YP_009937.1) or (YP_009774.1 and YP_009934.1 and YP_011953.1 and YP_011954.1 and YP_011956.1).
- ATP [cytosol] + H2O [cytosol] + L-Leucine [extracellular space] → ADP [cytosol] + H+ [cytosol] + L-Leucine [cytosol] + Phosphate [cytosol]. L-leucine transport via ABC system, encoded by (YP_009770.1 and YP_009771.1 and YP_009772.1 and YP_009773.1 and YP_009937.1) or (YP_009774.1 and YP_009934.1 and YP_011953.1 and YP_011954.1 and YP_011956.1).
- L-Lactate [cytosol] + Sodium [cytosol] + 2 H+ [extracellular space] + L-Malate [extracellular space] → 2 H+ [cytosol] + L-Malate [cytosol] + L-Lactate [extracellular space] + Sodium [extracellular space]. Malate HNa lactate antiporter, encoded by YP_009605.1.
- ATP [cytosol] + H2O [cytosol] + Maltose [extracellular space] → ADP [cytosol] + H+ [cytosol] + Maltose [cytosol] + Phosphate [cytosol]. Maltose transport via ABC system (EC 3.6.3.19), no gene assigned.
- H+ [extracellular space] + D-Mannose 6-phosphate [extracellular space] ⇌ H+ [cytosol] + D-Mannose 6-phosphate [cytosol]. MAN6P transport inout via proton symport, no gene assigned.
- ATP [cytosol] + H2O [cytosol] + Magnesium [extracellular space] → ADP [cytosol] + H+ [cytosol] + Magnesium [cytosol] + Phosphate [cytosol]. Magnesium transport via ABC system (EC 3.6.3.2), encoded by YP_011796.1.
- Magnesium [extracellular space] → Magnesium [cytosol]. Magnesium transport in/out via permease (no H+), encoded by YP_011024.1 or YP_011648.1.
- H+ [periplasm] + Undecaprenyl diphosphate galactose-rhamnose-mannose-abequose-acetyl [cytosol] → H+ [cytosol] + Undecaprenyl diphosphate galactose-rhamnose-mannose-abequose-acetyl [periplasm]. O-antigen unit (O5) translocase, no gene assigned.
- Undecaprenyl diphosphate galactose-rhamnose-mannose-abequose-acetyl [periplasm] → Undecaprenyl diphosphate galactose-rhamnose-mannose-abequose-acetyl [extracellular space]. O-antigen unit (O5) translocase, no gene assigned.
- H+ [periplasm] + Octadecanoate (n-C18:0) [periplasm] → H+ [cytosol] + Octadecanoate (n-C18:0) [cytosol]. Octadecanoate transport via proton symport, encoded by YP_010461.1.
- H+ [periplasm] + Octadecenoate (n-C18:1) [periplasm] → H+ [cytosol] + Octadecenoate (n-C18:1) [cytosol]. Octadecenoate transport via proton symport, encoded by YP_010461.1.
- ATP [cytosol] + H2O [cytosol] + Phosphate [extracellular space] → ADP [cytosol] + H+ [cytosol] + 2 Phosphate [cytosol]. Phosphate transport via ABC system (EC 3.6.3.27), encoded by YP_010305.1 or YP_011876.1 or (YP_010305.1 and YP_011689.1 and YP_011690.1 and YP_011691.1).
- ATP [cytosol] + H2O [cytosol] + L-Proline [extracellular space] → ADP [cytosol] + H+ [cytosol] + Phosphate [cytosol] + L-Proline [cytosol]. L-proline transport via ABC system, encoded by YP_011510.1 and YP_011511.1 and YP_011512.1.
- ATP [cytosol] + H2O [cytosol] + Putrescine [extracellular space] → ADP [cytosol] + H+ [cytosol] + Phosphate [cytosol] + Putrescine [cytosol]. Putrescine transport via ABC system (EC 3.6.3.31), encoded by YP_009320.1 and YP_009321.1 and YP_009322.1 and YP_009323.1.
- Putrescine [cytosol] + Agmatine [periplasm] ⇌ Agmatine [cytosol] + Putrescine [periplasm]. Agmatine/putrescine antiporter (periplasm), encoded by YP_010620.1.
- H+ [extracellular space] + Shikimate [extracellular space] ⇌ H+ [cytosol] + Shikimate [cytosol]. SKMt2, no gene assigned.
- H+ [extracellular space] + Sulfate [extracellular space] → H+ [cytosol] + Sulfate [cytosol]. Sulfate transport in via proton symport, encoded by YP_009503.1.
- ATP [cytosol] + H2O [cytosol] + Spermidine [extracellular space] → ADP [cytosol] + H+ [cytosol] + Phosphate [cytosol] + Spermidine [cytosol]. Spermidine transport via ABC system (EC 3.6.3.31), encoded by YP_009320.1 and YP_009321.1 and YP_009322.1 and YP_009323.1.
- Sulfur [extracellular space] ⇌ Sulfur [cytosol]. Sulfur diffusion, spontaneous (no gene).
- H+ [extracellular space] + Thymine [extracellular space] ⇌ H+ [cytosol] + Thymine [cytosol]. Thymine transport inout via proton symport, no gene assigned.
- H+ [extracellular space] + L-Tryptophan [extracellular space] ⇌ H+ [cytosol] + L-Tryptophan [cytosol]. L tryptophan reversible transport via proton symport, encoded by YP_011418.1.
- H+ [extracellular space] + Uracil [extracellular space] → H+ [cytosol] + Uracil [cytosol]. Uracil transport in via proton symport, encoded by YP_010247.1.
- ATP [cytosol] + H2O [cytosol] + L-Valine [extracellular space] → ADP [cytosol] + H+ [cytosol] + Phosphate [cytosol] + L-Valine [cytosol]. L-valine transport via ABC system, encoded by (YP_009770.1 and YP_009771.1 and YP_009772.1 and YP_009773.1 and YP_009937.1) or (YP_009774.1 and YP_009934.1 and YP_011953.1 and YP_011954.1 and YP_011956.1).

Genes: YP_010620.1, YP_009770.1, YP_009771.1, YP_009772.1, YP_009773.1, YP_009937.1, YP_009774.1, YP_009934.1, YP_011953.1, YP_011954.1, YP_011956.1, YP_012012.1, YP_009133.1, YP_009650.1, YP_011537.1, YP_011493.1, YP_011783.1, YP_011784.1, YP_010849.1, YP_010050.1, YP_010051.1, YP_009330.1, YP_009331.1, YP_009332.1, YP_009612.1, YP_010456.1, YP_012349.1, YP_010188.1, YP_011553.1, YP_011555.1, YP_010455.1, YP_011510.1, YP_011511.1, YP_011512.1, YP_012372.1, YP_012373.1, YP_012374.1, YP_012343.1, YP_010479.1, YP_010767.1, YP_011538.1, YP_009605.1, YP_011796.1, YP_011024.1, YP_011648.1, YP_010461.1, YP_010305.1, YP_011876.1, YP_011689.1, YP_011690.1, YP_011691.1, YP_009320.1, YP_009321.1, YP_009322.1, YP_009323.1, YP_009503.1, YP_011418.1, YP_010247.1

Subsystem: Transport